EMBL GEMs Erwinia mallotivora BT MARDI: Inorganic Ion Transport and Metabolism
Organism: Erwinia mallotivora BT MARDI
56 reactions and 49 genes.
The model file names no subsystems; reactions are grouped by the subsystem or pathway that their identifiers have in BiGG, VMH, KEGG or MetaCyc, so a group may be only a fragment of its pathway.

1. Arsenate reductase (ASR), EC 1.20.4.1
   Arsenate + 2 Reduced glutathione -> Arsenite + Oxidized glutathione + H2O  (cytosol)
   Genes: arsC [WP_034938316_1]

2. Calcium (Ca+2) transport out via proton antiport (periplasm) (CA2t3pp)
   Calcium [cytosol] + H+ [periplasm] -> H+ [cytosol] + Calcium [periplasm]
   Genes: chaA [WP_034940409_1]

3. Calcium / sodium antiporter (1:1) (CAt6pp)
   Calcium [cytosol] + Sodium [periplasm] <-> Sodium [cytosol] + Calcium [periplasm]
   Genes: WP_034936731.1

4. Chloride transport out via proton antiport (2:1) (periplasm) (CLt3_2pp)
   H+ [cytosol] + 2 Chloride [periplasm] -> 2 Chloride [cytosol] + H+ [periplasm]
   Genes: WP_034937265.1 or WP_034939772.1

5. Cuprous Oxidase (Cu+1) (CU1Opp), EC 1.16.3
   4 Cu+ + 4 H+ + O2 -> 4 Cu2+ + 2 H2O  (periplasm)
   Genes: WP_034937214.1

6. Copper transport in via permease (no H+) (CU2tpp)
   Cu2+ [periplasm] -> Cu2+ [cytosol]

7. Cyanide sulfurtransferase (periplasmic) (CYANSTpp), EC 2.8.1.1
   Hydrogen cyanide + Thiosulfate -> H+ + Sulfite + Thiocyanate  (periplasm)

8. FMNH2-dependent monooxygenase (FDMO), EC 1.14.14.5
   Reduced FMN + Isethionic acid + O2 -> FMN + Glycolaldehyde + H+ + H2O + Sulfite  (cytosol)
   Genes: WP_034941107.1

9. FMNH2-dependent monooxygenase (methanesulfonate) (FDMO2), EC 1.14.14.5
   Reduced FMN + Methanesulfonate + O2 -> Formaldehyde + FMN + H+ + H2O + Sulfite  (cytosol)
   Genes: WP_034941107.1

10. FMNH2-dependent monooxygenase (ethanesulfonate) (FDMO3)
   Ethanesulfonate + Reduced FMN + O2 -> Acetaldehyde + FMN + H+ + H2O + Sulfite  (cytosol)
   Genes: WP_034941107.1

11. FMNH2-dependent monooxygenase (butanesulfonate) (FDMO4), EC 1.14.14.5
   Butanesulfonate + Reduced FMN + O2 -> Butanal + FMN + H+ + H2O + Sulfite  (cytosol)
   Genes: WP_034941107.1

12. FMNH2-dependent monooxygenase (sulfoacetate) (FDMO6)
   Reduced FMN + O2 + Sulfoacetate -> FMN + Glyoxylate + H+ + H2O + Sulfite  (cytosol)
   Genes: WP_034941107.1

13. Iron transport from ferric-dicitrate via ABC system (periplasm) (FE3DCITabcpp)
   ATP [cytosol] + H2O [cytosol] + Fe(III)dicitrate [periplasm] -> ADP [cytosol] + 2 Citrate [cytosol] + Fe3+ [cytosol] + H+ [cytosol] + Phosphate [cytosol]
   Genes: fhuC [WP_034937253_1] and WP_034937255.1 and WP_034937258.1

14. Fe-enterobactin transport via ABC system (periplasm) (FEENTERabcpp), EC 3.6.3.34
   ATP [cytosol] + H2O [cytosol] + Fe-enterobactin [periplasm] -> ADP [cytosol] + Fe-enterobactin [cytosol] + H+ [cytosol] + Phosphate [cytosol]

15. Fe-enterobactin reduction (Fe(III)-unloading) (FEENTERR3)
   2 Fe-enterobactin + Reduced riboflavin -> 2 Enterochelin + 2 Fe2+ + 2 H+ + Riboflavin  (cytosol)

16. Iron (Fe+2) transport out via proton antiport (periplasm) (FE2t3pp)
   Fe2+ [cytosol] + H+ [periplasm] -> H+ [cytosol] + Fe2+ [periplasm]
   Genes: fieF [WP_034935214_1]

17. Iron (II) transport via ABC system (periplasm) (FE2abcpp)
   ATP [cytosol] + H2O [cytosol] + Fe2+ [periplasm] -> ADP [cytosol] + Fe2+ [cytosol] + H+ [cytosol] + Phosphate [cytosol]
   Genes: WP_034934943.1

18. Iron (II) transport in via proton symport (periplasm) (FE2t2pp)
   Fe2+ [periplasm] + H+ [periplasm] -> Fe2+ [cytosol] + H+ [cytosol]
   Genes: OCH36_RS02500 [WP_034938238_1]

19. Ferroxidase (FEROpp), EC 1.16.3.1
   4 Fe2+ + 4 H+ + O2 -> 4 Fe3+ + 2 H2O  (periplasm)
   Genes: WP_034937214.1

20. Enterochelin transport (secretion periplasm) (FEENTERtex)
   Enterochelin [periplasm] + H+ [periplasm] -> H+ [cytosol] + Enterochelin [extracellular space]
   Genes: tolC [WP_034936930_1] or WP_084276162.1

21. Ferroxamine transport via ABC system (periplasm) (FEOXAMabcpp)
   ATP [cytosol] + H2O [cytosol] + Ferroxamine [periplasm] -> ADP [cytosol] + Ferroxamine [cytosol] + H+ [cytosol] + Phosphate [cytosol]
   Genes: fhuC [WP_034937253_1] and WP_034937255.1 and WP_034937258.1

22. Ferroxamine reductase (FEOXAMR1)
   FADH2 + 2 Ferroxamine -> FAD + 2 Fe2+ + 2 Ferroxamine minus Fe(3) + 2 H+  (cytosol)
   Genes: WP_034939498.1

23. Ferroxamine (minus Fe3) secretion (to periplasm) (FEOXAMUtpp)
   Ferroxamine minus Fe(3) [cytosol] + H+ [periplasm] -> H+ [cytosol] + Ferroxamine minus Fe(3) [periplasm]

24. Ferroxamine (minus Fe3) secretion (to extracellular) (FEOXAMUtex)
   Ferroxamine minus Fe(3) [periplasm] + H+ [periplasm] -> H+ [cytosol] + Ferroxamine minus Fe(3) [extracellular space]

25. Ferroxamine reductase (FEOXAMR2)
   2 Ferroxamine + Reduced FMN -> 2 Fe2+ + 2 Ferroxamine minus Fe(3) + FMN + 2 H+  (cytosol)
   Genes: WP_034939498.1

26. Ferroxamine reductase (FEOXAMR3)
   2 Ferroxamine + Reduced riboflavin -> 2 Fe2+ + 2 Ferroxamine minus Fe(3) + 2 H+ + Riboflavin  (cytosol)
   Genes: WP_034939498.1

27. Mercury (Hg+2) transport out via proton antiport (periplasm) (HG2t3pp)
   Hg2+ [cytosol] + H+ [periplasm] -> H+ [cytosol] + Hg2+ [periplasm]
   Genes: fieF [WP_034935214_1]

28. Magnesium (+2) transport in via diffusion (MG2tpp)
   Magnesium [periplasm] -> Magnesium [cytosol]
   Genes: corA [WP_034938915_1]

29. Magnesium (Mg+2) ABC transporter (ubtake, periplasm) (MG2uabcpp), EC 3.6.3.2
   ATP [cytosol] + H2O [cytosol] + Magnesium [periplasm] -> ADP [cytosol] + H+ [cytosol] + Magnesium [cytosol] + Phosphate [cytosol]
   Genes: WP_034934665.1

30. Molybdate transport via ABC system (periplasm) (MOBDabcpp), EC 3.6.3.29
   ATP [cytosol] + H2O [cytosol] + Molybdate [periplasm] -> ADP [cytosol] + H+ [cytosol] + Molybdate [cytosol] + Phosphate [cytosol]
   Genes: (WP_034938267.1 and WP_034938268.1 and cysT [WP_034938270_1]) or (WP_034941554.1 and modB [WP_034941557_1] and WP_034941558.1) or (OCH36_RS18315 [WP_034935220_1] and WP_034938267.1 and WP_034938268.1 and cysT [WP_034938270_1]) or (WP_034938267.1 and WP_034938268.1 and cysT [WP_034938270_1] and WP_034938272.1)

31. Nitrious oxide transport (diffusion) (N2Otpp)
   Nitrous oxide [periplasm] <-> Nitrous oxide [cytosol]
   Genes: none (spontaneous)

32. Sodium proton antiporter (H:NA is 2) (periplasm) (NAt3_2pp)
   Sodium [cytosol] + 2 H+ [periplasm] -> 2 H+ [cytosol] + Sodium [periplasm]
   Genes: nhaA [WP_034936442_1]

33. Sodium transport out via proton antiport (cytoplasm to periplasm) (NAt3pp)
   Sodium [cytosol] + H+ [periplasm] -> H+ [cytosol] + Sodium [periplasm]
   Genes: WP_034935043.1 or WP_034935829.1 or chaA [WP_034940409_1]

34. Ammonia reversible transport (periplasm) (NH4tpp)
   Ammonium [periplasm] <-> Ammonium [cytosol]
   Genes: amtB [WP_034933943_1] (can also be spontaneous)

35. Nitrate transport in via nitrite antiport (periplasm) (NO3t7pp)
   Nitrite [cytosol] + Nitrate [periplasm] -> Nitrate [cytosol] + Nitrite [periplasm]

36. O2 transport via diffusion (periplasm) (O2tpp)
   O2 [periplasm] <-> O2 [cytosol]
   Genes: none (spontaneous)

37. Phosphate reversible transport via symport (periplasm) (PIt2rpp)
   H+ [periplasm] + Phosphate [periplasm] <-> H+ [cytosol] + Phosphate [cytosol]
   Genes: WP_034934344.1

38. Salmochelin S4 Fe III transport via ABC system periplasm (SALCHS4FEabcpp)
   ATP [cytosol] + H2O [cytosol] + Salmochelin-S4-Fe-III [periplasm] -> ADP [cytosol] + H+ [cytosol] + Phosphate [cytosol] + Salmochelin-S4-Fe-III [cytosol]

39. Salmochelin S4 Fe III reduction Fe III unloading (SALCHS4FER3)
   Reduced riboflavin + 2 Salmochelin-S4-Fe-III -> 2 Fe2+ + 2 H+ + Riboflavin + 2 Salmochelin-S4  (cytosol)

40. Salmochelin S4 transport secretion periplasm (SALCHS4tex)
   H+ [periplasm] + Salmochelin-S4 [periplasm] -> H+ [cytosol] + Salmochelin-S4 [extracellular space]

41. Sulfate transport via ABC system (periplasm) (SULabcpp), EC 3.6.3.25
   ATP [cytosol] + H2O [cytosol] + Sulfate [periplasm] -> ADP [cytosol] + H+ [cytosol] + Phosphate [cytosol] + Sulfate [cytosol]
   Genes: (WP_034938267.1 and WP_034938268.1 and cysT [WP_034938270_1]) or (WP_034941554.1 and modB [WP_034941557_1] and WP_034941558.1) or (OCH36_RS18315 [WP_034935220_1] and WP_034938267.1 and WP_034938268.1 and cysT [WP_034938270_1]) or (WP_034938267.1 and WP_034938268.1 and cysT [WP_034938270_1] and WP_034938272.1)

42. Thiosulfate transport via ABC system (periplasm) (TSULabcpp), EC 3.6.3.25
   ATP [cytosol] + H2O [cytosol] + Thiosulfate [periplasm] -> ADP [cytosol] + H+ [cytosol] + Phosphate [cytosol] + Thiosulfate [cytosol]
   Genes: (WP_034938267.1 and WP_034938268.1 and cysT [WP_034938270_1]) or (OCH36_RS18315 [WP_034935220_1] and WP_034938267.1 and WP_034938268.1 and cysT [WP_034938270_1]) or (WP_034938267.1 and WP_034938268.1 and cysT [WP_034938270_1] and WP_034938272.1)

43. Cadmium (Cd+2) transport out via proton antiport (periplasm) (CD2t3pp)
   Cadmium [cytosol] + H+ [periplasm] -> H+ [cytosol] + Cadmium [periplasm]
   Genes: fieF [WP_034935214_1] or WP_034941579.1

44. Cadmium (+2) transport in via permease (no H+) (CD2tpp)
   Cadmium [periplasm] -> Cadmium [cytosol]

45. Cobalt (Co+2) transport out via proton antiport (periplasm) (COBALT2t3pp)
   Co2+ [cytosol] + H+ [periplasm] -> H+ [cytosol] + Co2+ [periplasm]
   Genes: fieF [WP_034935214_1] or WP_034941579.1

46. Cobalt transport in via permease (no H+) (COBALT2tpp)
   Co2+ [periplasm] -> Co2+ [cytosol]
   Genes: corA [WP_034938915_1]

47. Potassium ABC transporter (periplasm) (Kabcpp), EC 3.6.3.12
   ATP [cytosol] + H2O [cytosol] + Potassium [periplasm] -> ADP [cytosol] + H+ [cytosol] + Potassium [cytosol] + Phosphate [cytosol]
   Genes: (kdpC [WP_034934536_1] and WP_034934538.1 and kdpA [WP_034934540_1]) or (kdpC [WP_034934536_1] and WP_034934538.1 and kdpA [WP_034934540_1] and WP_071994970.1)

48. Potassium transport out via proton antiport (periplasm) (Kt3pp)
   Potassium [cytosol] + H+ [periplasm] -> H+ [cytosol] + Potassium [periplasm]
   Genes: kefB [WP_034934836_1] or WP_034935829.1 or ybaL [WP_034937526_1] or chaA [WP_034940409_1]

49. Potassium transport in via proton symport (periplasm) (Kt2pp)
   H+ [periplasm] + Potassium [periplasm] -> H+ [cytosol] + Potassium [cytosol]
   Genes: trkA [WP_034933375_1] or kup [WP_034936820_1] or (trkA [WP_034933375_1] and WP_034934176.1) or (trkA [WP_034933375_1] and WP_034938786.1) or (trkA [WP_034933375_1] and WP_034934176.1 and WP_034938786.1)

50. Manganese (Mn+2) transport out via proton antiport (periplasm) (MN2t3pp)
   Mn2+ [cytosol] + H+ [periplasm] -> H+ [cytosol] + Mn2+ [periplasm]
   Genes: fieF [WP_034935214_1] or WP_034941579.1

51. Manganese Mn2 transport via ABC system periplasm (MNabc_1), EC 3.6.3.35
   ATP [cytosol] + H2O [cytosol] + Mn2+ [periplasm] -> ADP [cytosol] + H+ [cytosol] + Mn2+ [cytosol] + Phosphate [cytosol]
   Genes: WP_034939359.1 and OCH36_RS04240 [WP_034939361_1] and WP_034939427.1 and WP_052018894.1

52. Nickle (Ni+2) transport out via proton antiport (periplasm) (NI2t3pp)
   Nickel [cytosol] + H+ [periplasm] -> H+ [cytosol] + Nickel [periplasm]
   Genes: fieF [WP_034935214_1] or WP_034941579.1

53. Nickel (+2) transport in via permease (no H+) (NI2tpp)
   Nickel [periplasm] -> Nickel [cytosol]
   Genes: corA [WP_034938915_1]

54. Nickel transport via ABC system (uptake, periplasm) (NI2uabcpp), EC 3.6.3.24
   ATP [cytosol] + H2O [cytosol] + Nickel [periplasm] -> ADP [cytosol] + H+ [cytosol] + Nickel [cytosol] + Phosphate [cytosol]
   Genes: WP_034934665.1

55. Zinc (Zn+2) transport out via proton antiport (periplasm) (ZN2t3pp)
   Zinc [cytosol] + H+ [periplasm] -> H+ [cytosol] + Zinc [periplasm]
   Genes: fieF [WP_034935214_1] or WP_034941579.1

56. Zinc (Zn+2) transport via ABC system (periplasm) (ZNabcpp), EC 3.6.3.5
   ATP [cytosol] + H2O [cytosol] + Zinc [periplasm] -> ADP [cytosol] + H+ [cytosol] + Phosphate [cytosol] + Zinc [cytosol]
   Genes: WP_034935820.1 and WP_034935822.1 and WP_034935824.1

Genes: arsC, chaA, WP_034936731.1, fieF, WP_034941579.1, WP_034937265.1, WP_034939772.1, corA, WP_034937214.1, WP_034941107.1, WP_034934943.1, OCH36_RS02500, fhuC, WP_034937255.1, WP_034937258.1, tolC, WP_084276162.1, WP_034939498.1, kdpC, WP_034934538.1, kdpA, WP_071994970.1, trkA, kup, WP_034934176.1, WP_034938786.1, kefB, WP_034935829.1, ybaL, WP_034934665.1, WP_034939359.1, OCH36_RS04240, WP_034939427.1, WP_052018894.1, WP_034938267.1, WP_034938268.1, cysT, WP_034941554.1, modB, WP_034941558.1, OCH36_RS18315, WP_034938272.1, nhaA, WP_034935043.1, amtB, WP_034934344.1, WP_034935820.1, WP_034935822.1, WP_034935824.1